EMBL GEMs Roseivivax isoporae LMG 25204: Lysine biosynthesis
Organism: Roseivivax isoporae LMG 25204
3 reactions and 2 genes.
The model file names no subsystems; reactions are grouped by the subsystem or pathway that their identifiers have in BiGG, VMH, KEGG or MetaCyc, so a group may be only a fragment of its pathway.

reaction | equation | compartment | EC | gene rule | PMID
THPAT: L-2,3,4,5-tetrahydrodipicolinate N2-acetyltransferase | Acetyl-CoA + H2O + 2,3,4,5-Tetrahydrodipicolinate => CoA + N-Acetyl-L-2-amino-6-oxopimelate | cytosol | 2.3.1.89 | WP_043771224.1 | -
ADAPAT: E N-acetyl-L,L-diaminopimelate aminotransferase | L-Glutamate + N-Acetyl-L-2-amino-6-oxopimelate <=> 2-Oxoglutarate + N6-Acetyl-LL-2,6-diaminoheptanedioate | cytosol | 2.6.1.- | WP_043774162.1 | -
DAPDA: N-acetyl-L,L-diaminopimelate deacetylase | H2O + N6-Acetyl-LL-2,6-diaminoheptanedioate <=> LL-2,6-Diaminoheptanedioate + Acetate | cytosol | 3.5.1.47 | - | -